L-cysteine biosynthesis in Azospirillum lipoferum

Class: Amino-acid biosynthesis. Proteins placed by automatic annotation (unreviewed entries).

Sub-pathway: L-cysteine from L-serine
Step 1 of 2: serine O-acetyltransferase (EC 2.3.1.30). Genes: cysE (FZ942_26240, A0A5A9GH76), cysE (FZ942_12670, A0A5A9GPA5)
  L-serine + acetyl-CoA = O-acetyl-L-serine + CoA [RHEA:24560]
Step 1 of 2. Genes: FZ942_11005 (A0A5A9GQH0)
  succinyl-CoA + L-serine = O-succinyl-L-serine + CoA [RHEA:52820]
Step 2 of 2: cysteine synthase (EC 2.5.1.47). Genes: cysK (FZ942_11010, A0A5A9GSL4)
  O-acetyl-L-serine + hydrogen sulfide = L-cysteine + acetate [RHEA:14829]
